Pathway: Penicillin and cephalosporin biosynthesis - Dyella japonica
KEGG pathway dja00311
Organism: Dyella japonica (Prokaryotes > Bacteria > other Gammaproteobacteria > Dyella)
Genes are placed on KEGG's reference pathway by orthology. The organism may not use every step.
Class: Metabolism > Biosynthesis of other secondary metabolites

Penicillins (Penams) and cephalosporins (cephems) are beta-lactam antibiotics containing 6-aminopenicillanate (6-APA) and 7-aminocephalosporanate (7-ACA) nuclei, respectively. 6-APA and 7-ACA are key intermediates for a variety of semisynthetic penicillin and cephalosporin derivatives. Penicillins are produced only by fungi, while cephalosporins (including cephamycins) are produced by fungi and bacteria. Both antibiotics are synthesized from L-2-aminoadipate, L-cysteine and L-valine through a common pathway. It starts with the condensation of these three amino acids by the non-ribosomal peptide synthetase to form the tripeptide delta-(L-2-aminoadipyl)-L-cysteinyl-D-valine (ACV). The linear ACV tripeptide is then converted to bicyclic isopenicillin N by isopenicillin N synthase, in which the beta-lactam ring is formed. Isopenicillin N is the branch point of penicillin and cephalosporin pathways.

## Reactions
- Penicillin => 6-Aminopenicillanate. Penicillin + H2O <=> Carboxylate + 6-Aminopenicillanate (R02170, EC 3.5.1.11). Catalysed by penicillin G amidase: HY57_18165.
- Penicillin => Penicilloic acid. Penicillin + H2O <=> Penicilloic acid (R06363, EC 3.5.2.6). Catalysed by beta-lactamase class A: HY57_15430.
